Organism: Durio zibethinus
Source: MapMan bin assignment (PLAZA 5.0)

Genes assigned to this bin (1):
- Duzib114G0755

MapMan bin: Protein biosynthesis > ribosome biogenesis > rRNA biosynthesis > post-transcriptional rRNA modification > pseudouridylation > rRNA pseudouridine synthase (RsuA)
Identifier: 17.1.1.2.2.2
Parent bin: Protein biosynthesis > ribosome biogenesis > rRNA biosynthesis > post-transcriptional rRNA modification > pseudouridylation
